One subsystem of EMBL GEMs Terasakiispira papahanaumokuakeensis PH27A, a genome-scale metabolic model of Terasakiispira papahanaumokuakeensis PH27A: 3 reactions and 1 gene.
The model file names no subsystems; reactions are grouped by the subsystem or pathway that their identifiers have in BiGG, VMH, KEGG or MetaCyc, so a group may be only a fragment of its pathway.

reaction | equation | compartment | EC | gene rule | PMID
Cytochrome-c oxidase (2 protons translocated) periplasm | 4 H+ [cytosol] + 0.5 O2 [cytosol] + 2 Ferrocytochrome C [cytosol] → H2O [cytosol] + 2 H+ [periplasm] + 2 Ferricytochrome c [cytosol] | several | 1.9.3.1 | - | -
Cytochrome b Cytochrome c electron transfer | Ferrocytochrome c C42H53FeN8O6S2 + Ferricytochrome c ⇌ Ferricytochrome b + Ferrocytochrome C | cytosol | - | WP_069000079.1 | -
Cytochrome b Menaquinone oxidoreductase | Menaquinol 8 [cytosol] + 2 Ferricytochrome b [cytosol] → Menaquinone 8 [cytosol] + 2 H+ [periplasm] + 2 Ferrocytochrome c C42H53FeN8O6S2 [cytosol] | several | - | - | -

Subsystem: Energy Metabolism